Organism: Pelotomaculum schinkii. Proteins placed by automatic annotation (unreviewed entries).

Sub-pathway: L-threonine from L-aspartate
Step 1 of 5: aspartate kinase (EC 2.7.2.4). Genes: lysC_2 (Psch_02327, A0A4Y7R921), lysC_1 (Psch_00299, A0A4Y7REN4)
  L-aspartate + ATP = 4-phospho-L-aspartate + ADP [RHEA:23776]
Step 2 of 5: aspartate-semialdehyde dehydrogenase (EC 1.2.1.11). Genes: asd (Psch_00298, A0A4Y7RD66)
  L-aspartate 4-semialdehyde + phosphate + NADP(+) = 4-phospho-L-aspartate + NADPH + H(+) [RHEA:24284]
Step 3 of 5: homoserine dehydrogenase (EC 1.1.1.3). Genes: hom (Psch_02329, A0A4Y7R8J5)
  L-homoserine + NADP(+) = L-aspartate 4-semialdehyde + NADPH + H(+) [RHEA:15761]
Step 4 of 5: homoserine kinase (EC 2.7.1.39). Genes: thrB (Psch_02328, A0A4Y7R908)
  L-homoserine + ATP = O-phospho-L-homoserine + ADP + H(+) [RHEA:13985]

Pathway: L-threonine biosynthesis (amino-acid biosynthesis) in Pelotomaculum schinkii.
